Pathway: Bacterial secretion system - Aquella oligotrophica
KEGG pathway nba03070
Organism: Aquella oligotrophica (Prokaryotes > Bacteria > Betaproteobacteria > Aquella)
Genes are placed on KEGG's reference pathway by orthology. The organism may not use every step.
Class: Environmental Information Processing > Membrane transport

Genes
- CUN60_10550: hypothetical protein [K12340]
- CUN60_01365: hypothetical protein [K12340]
- gspD (CUN60_08520): type II secretion system protein GspD [K02453]
- CUN60_08530: type II secretion system protein GspF [K02455]
- gspG (CUN60_08490): type II secretion system protein GspG [K02456]
- gspH (CUN60_08485): type II secretion system protein GspH [K02457]
- gspI (CUN60_08480): type II secretion system protein GspI [K02458]
- gspJ (CUN60_08475): type II secretion system protein GspJ [K02459]
- CUN60_08470: hypothetical protein [K02460]
- gspE (CUN60_08525): type II secretion system protein GspE [K02454; EC 7.4.2.8]
- secD (CUN60_09530): protein translocase subunit SecD [K03072]
- secF (CUN60_09525): protein translocase subunit SecF [K03074]
- secE (CUN60_02030): preprotein translocase subunit SecE [K03073]
- CUN60_03375: preprotein translocase subunit SecG [K03075]
- CUN60_11195: preprotein translocase subunit SecY [K03076]
- yajC (CUN60_09535): preprotein translocase subunit YajC [K03210]
- CUN60_05625: membrane protein insertase YidC [K03217]
- CUN60_10730: preprotein translocase subunit SecA [K03070; EC 7.4.2.8]
- CUN60_06770: signal recognition particle-docking protein FtsY [K03110]
- CUN60_02555: protein-export chaperone SecB [K03071]
- CUN60_12060: signal recognition particle protein [K03106; EC 3.6.5.4]
- CUN60_04435: twin-arginine translocase subunit TatA [K03116]
- tatB (CUN60_04430): twin-arginine translocase subunit TatB [K03117]
- tatC (CUN60_04425): twin-arginine translocase subunit TatC [K03118]
- CUN60_12425: hypothetical protein [K11904]
- CUN60_12435: type VI secretion system tube protein Hcp [K11903]
- CUN60_01120: hypothetical protein [K11891]
- CUN60_01115: hypothetical protein [K11892]
- clpV (CUN60_12430): type VI secretion system ATPase TssH [K11907]
